Bacterial chemotaxis - Mesorhizobium sp. WSM1497
KEGG pathway mesw02030
Organism: Mesorhizobium sp. WSM1497 (Prokaryotes > Bacteria > Alphaproteobacteria > Mesorhizobium)
Genes are placed on KEGG's reference pathway by orthology. The organism may not use every step.
Class: Cellular Processes > Cell motility

Chemotaxis is the process by which cells sense chemical gradients in their environment and then move towards more favorable conditions. In chemotaxis, events at the receptors control autophosphorylation of the CheA histidine kinase, and the phosphohistidine is the substrate for the response regulator CheY, which catalyzes the transfer of the phosphoryl group to a conserved aspartate. The resulting CheY-P can interact with the switch mechanism in the motor. This interaction causes a change in behavior, such as in direction or speed of rotation of flagella.

[Interactions and regulation (reference wiring, genes placed by orthology)]
- A9K65_010245 [fliN] inhibits A9K65_010910 [cheY] by dephosphorylation.
- A9K65_010910 [cheY] acts indirectly on the complex of A9K65_010245 [fliN] + A9K65_010240 [fliM] + A9K65_010250 [fliG].
- The complex of A9K65_010245 [fliN] + A9K65_010240 [fliM] + A9K65_010250 [fliG] acts indirectly on the complex of A9K65_010235 [motA] + A9K65_010140 [motB].
- D-Ribose activates A9K65_001460 [rbsB] group (A9K65_001460 [rbsB], A9K65_002575 [rbsB], A9K65_002950 [rbsB], A9K65_005520 [rbsB], A9K65_006990 [rbsB], A9K65_007640 [rbsB], A9K65_008545 [rbsB], A9K65_008840 [rbsB], A9K65_014360 [rbsB], A9K65_014550 [rbsB], A9K65_016450 [rbsB], A9K65_016540 [rbsB], A9K65_016585 [rbsB], A9K65_021580 [rbsB], A9K65_021605 [rbsB], A9K65_024335 [rbsB], A9K65_028825 [rbsB], A9K65_029000 [rbsB], A9K65_029385 [rbsB], A9K65_029425 [rbsB]).
- Dipeptide activates A9K65_000470 [dppA]/A9K65_000570 [dppA].

[Genes]
- A9K65_001460: ribose ABC transporter substrate-binding protein [K10439]
- A9K65_002575: ABC transporter substrate-binding protein [K10439]
- A9K65_002950: sugar ABC transporter substrate-binding protein [K10439]
- A9K65_005520: ABC transporter substrate-binding protein [K10439]
- A9K65_006990: ABC transporter substrate-binding protein [K10439]
- A9K65_007640: ABC transporter [K10439]
- A9K65_008545: sugar ABC transporter substrate-binding protein [K10439]
- A9K65_008840: ABC transporter substrate-binding protein [K10439]
- A9K65_014360: LacI family transcriptional regulator [K10439]
- A9K65_014550: ABC transporter substrate-binding protein [K10439]
- A9K65_016450: sugar ABC transporter substrate-binding protein [K10439]
- A9K65_016540: sugar ABC transporter substrate-binding protein [K10439]
- A9K65_016585: ribose ABC transporter substrate-binding protein [K10439]
- A9K65_021580: sugar ABC transporter substrate-binding protein [K10439]
- A9K65_021605: ribose ABC transporter substrate-binding protein [K10439]
- A9K65_024335: sugar ABC transporter substrate-binding protein [K10439]
- A9K65_028825: ribose ABC transporter substrate-binding protein [K10439]
- A9K65_029000: sugar ABC transporter substrate-binding protein [K10439]
- A9K65_029385: ABC transporter substrate-binding protein [K10439]
- A9K65_029425: ABC transporter substrate-binding protein [K10439]
- A9K65_000470: peptide ABC transporter substrate-binding protein [K12368]
- A9K65_000570: ABC transporter substrate-binding protein [K12368]
- A9K65_010910: response regulator [K03413]
- A9K65_034610: protein-glutamate methylesterase [K03412; EC 3.1.1.61, 3.5.1.44]
- A9K65_029685: chemotaxis protein CheR [K13924; EC 2.1.1.80, 3.1.1.61]
- A9K65_010250: flagellar motor switch protein FliG [K02410]
- A9K65_010240: flagellar motor switch protein FliM [K02416]
- A9K65_010245: flagellar motor switch protein FliN [K02417]
- A9K65_010235: flagellar motor stator protein MotA [K02556]
- A9K65_010140: flagellar motor protein MotB [K02557]
